Organism: Vibrio tapetis subsp. tapetis. Proteins placed by automatic annotation (unreviewed entries).

Member: nitrite reductase (cytochrome; ammonia-forming) (EC 1.7.2.2). Genes: nrfA (VTAP4600_A0335, A0A2N8Z8S6)
  6 Fe(III)-[cytochrome c] + NH4(+) + 2 H2O = 6 Fe(II)-[cytochrome c] + nitrite + 8 H(+) [RHEA:13089]
Other members. Genes: nirB (VTAP4600_B0200, A0A2N8ZIU7), nasD (VTAP4600_B1394, A0A2N8ZM69)

Pathway: nitrate reduction (assimilation) (nitrogen metabolism) in Vibrio tapetis subsp. tapetis.
